Organism: Thaumasiovibrio subtropicus C4V358, genome GCF_019703835.1 (Gammaproteobacteria); 45 of 67 orthologous groups of one pathway present.

- DusA, tRNA-dihydrouridine synthase (COG0042; EC 1.3.1.91): TSUB_RS11680 (WP_087016494.1, 319 aa), TSUB_RS14605 (WP_087019040.1, 336 aa), TSUB_RS15145 (WP_087026773.1, 321 aa)
  (1) 5,6-dihydrouridine(20) in tRNA + NADP(+) = uridine(20) in tRNA + NADPH + H(+). (2) 5,6-dihydrouridine(20) in tRNA + NAD(+) = uridine(20) in tRNA + NADH + H(+)
- MiaA, tRNA A37 N6-isopentenylltransferase MiaA (COG0324; EC 2.5.1.75): TSUB_RS14860 (WP_087024506.1, 313 aa)
  adenosine(37) in tRNA + dimethylallyl diphosphate = N(6)-dimethylallyladenosine(37) in tRNA + diphosphate
- MiaB, tRNA A37 methylthiotransferase MiaB (COG0621; EC 2.8.4.3): TSUB_RS12435 (WP_087019378.1, 474 aa)
  N(6)-dimethylallyladenosine(37) in tRNA + (sulfur carrier)-SH + AH2 + 2 S-adenosyl-L-methionine = 2-methylsulfanyl-N(6)-dimethylallyladenosine(37) in tRNA + (sulfur carrier)-H + 5'-deoxyadenosine + L-methionine + A + S-adenosyl-L-homocysteine + 2 H(+)
- MiaE, tRNA isopentenyl-2-thiomethyl-A37 hydroxylase MiaE (COG4445): TSUB_RS05965 (WP_087020027.1, 256 aa)
- TsaB, tRNA A37 threonylcarbamoyladenosine modification protein TsaB (COG1214): TSUB_RS10825 (WP_087025939.1, 226 aa)
- TsaC, tRNA A37 threonylcarbamoyladenosine synthetase subunit TsaC/SUA5/YrdC (COG0009; EC 2.7.7.87): TSUB_RS05915 (WP_087019820.1, 206 aa), TSUB_RS16100 (WP_087023567.1, 184 aa)
  L-threonine + hydrogencarbonate + ATP = L-threonylcarbamoyladenylate + diphosphate + H2O
- TsaD, tRNA A37 threonylcarbamoyltransferase TsaD (COG0533; EC 2.3.1.234): TSUB_RS14430 (WP_087018908.1, 341 aa)
  L-threonylcarbamoyladenylate + adenosine(37) in tRNA = N(6)-L-threonylcarbamoyladenosine(37) in tRNA + AMP + H(+)
- TsaE, tRNA A37 threonylcarbamoyladenosine biosynthesis protein TsaE (COG0802): TSUB_RS14875 (WP_087024512.1, 156 aa)
- TcdA, tRNA A37 threonylcarbamoyladenosine dehydratase (COG1179): TSUB_RS13075 (WP_087023509.1, 267 aa)
- Bud32, tRNA A37 threonylcarbamoyltransferase component Bud32 (COG3642): TSUB_RS00770 (WP_192867860.1, 236 aa), TSUB_RS04600 (WP_087021371.1, 252 aa)
- Trm11, tRNA G10 N-methylase Trm11 (COG1041; EC 2.1.1.214): TSUB_RS02690 (WP_087023907.1, 343 aa)
  guanosine(10) in tRNA + S-adenosyl-L-methionine = N(2)-methylguanosine(10) in tRNA + S-adenosyl-L-homocysteine + H(+)
- TrmB, tRNA G46 N7-methylase TrmB (COG0220; EC 2.1.1.33): TSUB_RS13635 (WP_087022005.1, 243 aa)
  guanosine(46) in tRNA + S-adenosyl-L-methionine = N(7)-methylguanosine(46) in tRNA + S-adenosyl-L-homocysteine
- TrmD, tRNA G37 N-methylase TrmD (COG0336; EC 2.1.1.228): TSUB_RS03270 (WP_087018091.1, 251 aa)
  guanosine(37) in tRNA + S-adenosyl-L-methionine = N(1)-methylguanosine(37) in tRNA + S-adenosyl-L-homocysteine + H(+)
- MnmA, tRNA U34 2-thiouridine synthase MnmA/TrmU, contains the PP-loop ATPase domain (COG0482; EC 2.8.1.13): TSUB_RS11130 (WP_087016180.1, 368 aa)
  S-sulfanyl-L-cysteinyl-[protein] + uridine(34) in tRNA + AH2 + ATP = 2-thiouridine(34) in tRNA + L-cysteinyl-[protein] + A + AMP + diphosphate + H(+)
- MnmC, tRNA U34 5-methylaminomethyl-2-thiouridine-forming methyltransferase MnmC (COG4121; EC 2.1.1.61): TSUB_RS11985 (WP_087017648.1, 673 aa)
  5-aminomethyl-2-thiouridine(34) in tRNA + S-adenosyl-L-methionine = 5-methylaminomethyl-2-thiouridine(34) in tRNA + S-adenosyl-L-homocysteine + H(+)
- MnmE, tRNA U34 5-carboxymethylaminomethyl modifying GTPase MnmE/TrmE (COG0486): TSUB_RS00010 (WP_087023653.1, 455 aa)
- MnmG, tRNA U34 5-carboxymethylaminomethyl modifying enzyme MnmG/GidA (COG0445): TSUB_RS16305 (WP_087023649.1, 629 aa)
- PcnB, tRNA nucleotidyltransferase/poly(A) polymerase (COG0617; EC 2.7.7.72): TSUB_RS13800 (WP_246616465.1, 472 aa), TSUB_RS14400 (WP_087018896.1, 410 aa)
  a tRNA precursor + 2 CTP + ATP = a tRNA with a 3' CCA end + 3 diphosphate
- QueA, S-adenosylmethionine:tRNA-ribosyltransferase-isomerase (queuine synthetase) (COG0809; EC 2.4.99.17): TSUB_RS03530 (WP_087022881.1, 350 aa)
  7-aminomethyl-7-carbaguanosine(34) in tRNA + S-adenosyl-L-methionine = epoxyqueuosine(34) in tRNA + adenine + L-methionine + 2 H(+)
- QueC, 7-cyano-7-deazaguanine synthase (queuosine biosynthesis) (COG0603; EC 6.3.4.20): TSUB_RS04965 (WP_087019892.1, 228 aa)
  7-carboxy-7-carbaguanine + NH4(+) + 2 ATP = 7-cyano-7-carbaguanine + 2 AMP + 2 diphosphate + 2 H(+)
- QueD, 6-pyruvoyl-tetrahydropterin synthase (COG0720; EC 4.1.2.50): TSUB_RS06960 (WP_087017091.1, 118 aa), TSUB_RS19725 (WP_087021133.1, 292 aa)
  7,8-dihydroneopterin 3'-triphosphate + H2O = 6-carboxy-5,6,7,8-tetrahydropterin + triphosphate + acetaldehyde + 2 H(+)
- QueE, 7-carboxy-7-deazaguanine synthase NrdG/QueE (COG0602; EC:4.3.99.3): TSUB_RS06965 (WP_087017089.1, 232 aa), TSUB_RS21070 (WP_087021646.1, 156 aa)
  6-carboxy-5,6,7,8-tetrahydropterin + H(+) = 7-carboxy-7-carbaguanine + NH4(+)
- QueFC, NADPH-dependent 7-cyano-7-deazaguanine reductase QueF, C-terminal domain (COG0780; EC 1.7.1.13): TSUB_RS13020 (WP_087023531.1, 281 aa)
  7-aminomethyl-7-carbaguanine + 2 NADP(+) = 7-cyano-7-carbaguanine + 2 NADPH + 3 H(+)
- QueG, Epoxyqueuosine reductase QueG (queuosine biosynthesis) (COG1600; EC 1.17.99.6): TSUB_RS14885 (WP_087024516.1, 379 aa)
  epoxyqueuosine(34) in tRNA + AH2 = queuosine(34) in tRNA + A + H2O
- SpoU, tRNA G18 (ribose-2'-O)-methylase SpoU (COG0566; EC 2.1.1.34): TSUB_RS00605 (WP_087023348.1, 229 aa), TSUB_RS14815 (WP_087024545.1, 246 aa)
  guanosine(18) in tRNA + S-adenosyl-L-methionine = 2'-O-methylguanosine(18) in tRNA + S-adenosyl-L-homocysteine + H(+)
- TadA, tRNA(Arg) A34 adenosine deaminase TadA (COG0590; EC 3.5.4.33): TSUB_RS03705 (WP_087024361.1, 175 aa), TSUB_RS08255 (WP_087016063.1, 192 aa)
  adenosine(34) in tRNA + H2O + H(+) = inosine(34) in tRNA + NH4(+)
- RluF, tRNA(Tyr)-35 pseudouridylate synthase RluF (COG1187): TSUB_RS05920 (WP_087019848.1, 316 aa), TSUB_RS08190 (WP_087016034.1, 230 aa), TSUB_RS11810 (WP_087016472.1, 340 aa)
- Tgt, Queuine/archaeosine tRNA-ribosyltransferase (COG0343; EC 2.4.2.29): TSUB_RS03535 (WP_087022879.1, 378 aa)
  7-aminomethyl-7-carbaguanine + guanosine(34) in tRNA = 7-aminomethyl-7-carbaguanosine(34) in tRNA + guanine
- TilS, tRNA(Ile)-lysidine synthase TilS/MesJ or tRNA-C32 2-thiocytidine synthase TtcA (COG0037; EC 6.3.4.19;EC 2.8.1.-): TSUB_RS12850 (WP_087022931.1, 448 aa), TSUB_RS20950 (WP_087023711.1, 304 aa)
  cytidine(34) in tRNA(Ile2) + L-lysine + ATP = lysidine(34) in tRNA(Ile2) + AMP + diphosphate + H(+)
- TmcA, tRNA(Met) C34 N-acetyltransferase TmcA (COG1444; EC 2.3.1.193): TSUB_RS24795 (WP_159065025.1, 678 aa)
  cytidine(34) in elongator tRNA(Met) + acetyl-CoA + ATP + H2O = N(4)-acetylcytidine(34) in elongator tRNA(Met) + ADP + phosphate + CoA + H(+)
- Trm4, tRNA-C34 or C48 C5-methylase Trm4/Trm9 (COG0144; EC:2.1.1.229;EC 2.1.1.-): TSUB_RS07660 (WP_087017712.1, 475 aa), TSUB_RS16145 (WP_087023587.1, 436 aa)
  5-(carboxymethyl)uridine(34) in tRNA + S-adenosyl-L-methionine = 5-(2-methoxy-2-oxoethyl)uridine(34) in tRNA + S-adenosyl-L-homocysteine
- Trm7, tRNA-C32/G34 (ribose-2'-O)-methylase Trm7 (COG0293; EC 2.1.1.205): TSUB_RS02630 (WP_087023926.1, 209 aa)
  cytidine(32)/guanosine(34) in tRNA + 2 S-adenosyl-L-methionine = 2'-O-methylcytidine(32)/2'-O-methylguanosine(34) in tRNA + 2 S-adenosyl-L-homocysteine + 2 H(+)
- TrmA, tRNA/tmRNA/rRNA uracil-C5-methylase, TrmA/RlmC/RlmD family (COG2265; EC 2.1.1.35;EC 2.1.1.189;EC 2.1.1.190): TSUB_RS03020 (WP_087023783.1, 437 aa), TSUB_RS15455 (WP_087020484.1, 368 aa)
  uridine(54) in tRNA + S-adenosyl-L-methionine = 5-methyluridine(54) in tRNA + S-adenosyl-L-homocysteine + H(+); uridine(747) in 23S rRNA + S-adenosyl-L-methionine = 5-methyluridine(747) in 23S rRNA + S-adenosyl-L-homocysteine + H(+); uridine(1939) in 23S rRNA + S-adenosyl-L-methionine = 5-methyluridine(1939) in 23S rRNA + S-adenosyl-L-homocysteine + H(+)
- TrmJ, tRNA-C32,U32 (ribose-2'-O)-methylase TrmJ or a related methyltransferase (COG0565; EC 2.1.1.200): TSUB_RS03565 (WP_087022850.1, 243 aa)
  (1) cytidine(32) in tRNA + S-adenosyl-L-methionine = 2'-O-methylcytidine(32) in tRNA + S-adenosyl-L-homocysteine + H(+). (2) uridine(32) in tRNA + S-adenosyl-L-methionine = 2'-O-methyluridine(32) in tRNA + S-adenosyl-L-homocysteine + H(+)
- CmoB, tRNA-U34 carboxymethyltransferase CmoB (COG0500; EC 2.5.1.-): TSUB_RS07605 (WP_087017731.1, 212 aa), TSUB_RS24020 (WP_087016298.1, 202 aa)
- CmoM, tRNA-U34 5-carboxymethoxyuridine methylase CmoM (COG2227; EC:2.1.1.-): TSUB_RS00295 (WP_087023238.1, 213 aa), TSUB_RS05500 (WP_107924976.1, 271 aa), TSUB_RS06030 (WP_087019991.1, 235 aa), TSUB_RS08715 (WP_087018416.1, 207 aa), TSUB_RS19840 (WP_087020083.1, 707 aa)
- TapT, tRNA-U47 aminocarboxypropyltransferase TapT (COG1187; EC:2.5.1.25): TSUB_RS05920 (WP_087019848.1, 316 aa), TSUB_RS08190 (WP_087016034.1, 230 aa), TSUB_RS11810 (WP_087016472.1, 340 aa)
  a uridine in tRNA + S-adenosyl-L-methionine = a 3-[(3S)-3-amino-3-carboxypropyl]uridine in tRNA + S-methyl-5'-thioadenosine + H(+)
- TrmL, tRNA(Leu) C34 or U34 (ribose-2'-O)-methylase TrmL, contains SPOUT domain (COG0219; EC 2.1.1.207): TSUB_RS00855 (WP_087023439.1, 154 aa)
  (1) cytidine(34) in tRNA + S-adenosyl-L-methionine = 2'-O-methylcytidine(34) in tRNA + S-adenosyl-L-homocysteine + H(+). (2) 5-carboxymethylaminomethyluridine(34) in tRNA(Leu) + S-adenosyl-L-methionine = 5-carboxymethylaminomethyl-2'-O-methyluridine(34) in tRNA(Leu) + S-adenosyl-L-homocysteine + H(+)
- TrmN6, tRNA1(Val) A37 N6-methylase TrmN6 (COG4123; EC 2.1.1.223): TSUB_RS02445 (WP_087026367.1, 255 aa)
  adenosine(37) in tRNA1(Val) + S-adenosyl-L-methionine = N(6)-methyladenosine(37) in tRNA1(Val) + S-adenosyl-L-homocysteine + H(+)
- TrmO, tRNA (Thr-GGU) A37 N6-methylase (COG1720; EC 2.1.1.-): TSUB_RS12750 (WP_087019197.1, 233 aa)
- TrmY, tRNA pseudouridine-54 N-methylase (COG1901; EC 2.1.1.257): TSUB_RS23930 (WP_087025830.1, 199 aa)
  pseudouridine(54) in tRNA + S-adenosyl-L-methionine = N(1)-methylpseudouridine(54) in tRNA + S-adenosyl-L-homocysteine + H(+)
- Trm14, tRNA-G6 N2-methylase Trm14 (COG0116; EC 2.1.1.256): TSUB_RS07720 (WP_087017690.1, 709 aa)
  guanosine(6) in tRNA + S-adenosyl-L-methionine = N(2)-methylguanosine(6) in tRNA + S-adenosyl-L-homocysteine + H(+)
- TruA, tRNA-U38,U39,U40 pseudouridine synthase TruA (COG0101; EC 5.4.99.12): TSUB_RS04860 (WP_087019947.1, 261 aa)
  uridine(38/39/40) in tRNA = pseudouridine(38/39/40) in tRNA
- TruB, tRNA-U55 pseudouridine synthase TruB (COG0130; EC 5.4.99.25): TSUB_RS02685 (WP_087023908.1, 318 aa)
  uridine(55) in tRNA = pseudouridine(55) in tRNA
- TruD, tRNA(Glu) U13 pseudouridine synthase TruD (COG0585; EC 5.4.99.27): TSUB_RS03060 (WP_087023769.1, 343 aa)
  uridine(13) in tRNA = pseudouridine(13) in tRNA
Not found in this genome: Pcc1 (COG2892), CCA1 (COG1746), Cgi121 (COG1617), Gcd14 (COG2519), Pus10 (COG1258), SEN2 (COG1676), SelU (COG2603), Tan1 (COG1818), Thg1 (COG4021), TiaS (COG1571), TmcAL (COG1323), Trl1 (COG5324), Trm5 (COG2520), TrmFO (COG1206), Dcm (COG0270), TrmK (COG2384), TrmR (COG4122), Trm1 (COG1867), Trm10 (COG2419), Tyw1 (COG0731), Tyw3 (COG1590),  (COG2117)

Pathway or system: tRNA modification.
